UDP-alpha-D-glucuronate biosynthesis in Mariniflexile fucanivorans

Class: Nucleotide-sugar biosynthesis. Proteins placed by automatic annotation (unreviewed entries).

Sub-pathway: UDP-alpha-D-glucuronate from UDP-alpha-D-glucose
Step 1 of 1: UDP-glucose 6-dehydrogenase (EC 1.1.1.22). Genes: EV196_103112 (A0A4R1RKZ3), EV196_102504 (A0A4R1RNP6)
  UDP-alpha-D-glucose + 2 NAD(+) + H2O = UDP-alpha-D-glucuronate + 2 NADH + 3 H(+) [RHEA:23596]
